Pathway: Selenocompound metabolism - Oceanobacillus kimchii
KEGG pathway okm00450
Organism: Oceanobacillus kimchii (Prokaryotes > Bacteria > Bacilli > Oceanobacillus)
The steps and any description are KEGG's general ones. This genome's genes are matched to them by orthology.
Only part of this genome's gene assignments is listed here.
Class: Metabolism > Metabolism of other amino acids

Reactions
L-Selenocysteine => L-Alanine + Hydrogen selenide. L-Selenocysteine + Reduced acceptor <=> Hydrogen selenide + L-Alanine + Acceptor (R03599, EC 4.4.1.16). Catalysed by cysteine desulfurase / selenocysteine lyase: ACN6MR_12280.
Selenate => Adenylyl selenate. ATP + Selenate <=> Diphosphate + Adenylyl selenate (R04929, EC 2.7.7.4). Catalysed by sulfate adenylyltransferase: sat (ACN6MR_08275).
Selenite => Hydrogen selenide. Hydrogen selenide + 3 NADP+ + 3 H2O <=> Selenite + 3 NADPH + 5 H+ (R03596, EC 1.8.1.9). Catalysed by thioredoxin reductase (NADPH): trxB (ACN6MR_12725).
Methylselenic acid => Methaneselenol. 2 NADPH + 2 H+ + Methylselenic acid <=> 2 NADP+ + 2 H2O + Methaneselenol (R09372, EC 1.8.1.9). Catalysed by thioredoxin reductase (NADPH): trxB.
